MapMan bin: External stimuli response > light > UV-B light > photoreceptor (UVR8)
Species: Amborella trichopoda
Database: MapMan bin assignment (PLAZA 5.0)
Identifier: 26.1.3.1
Parent bin: External stimuli response > light > UV-B light

Genes assigned to this bin (1):
- ATR0584G009
